Tricarboxylic acid cycle in Natronomonas salsuginis

Class: Carbohydrate metabolism. Proteins placed by automatic annotation (unreviewed entries).

Sub-pathway: (S)-malate from fumarate
Step 1 of 1: fumarate hydratase (EC 4.2.1.2). Genes: fumC (DM868_01500, A0A4U5JF45)
  (S)-malate = fumarate + H2O [RHEA:12460]

Sub-pathway: isocitrate from oxaloacetate
Step 1 of 2: citrate synthase (unknown stereospecificity) (EC 2.3.3.16); citrate (Si)-synthase (EC 2.3.3.1). Genes: DM868_14225 (A0A4U5J8Q3)
  oxaloacetate + acetyl-CoA + H2O = citrate + CoA + H(+) [RHEA:16845]

Sub-pathway: succinate from succinyl-CoA (ligase route)
Step 1 of 1: succinate--CoA ligase (ADP-forming) (EC 6.2.1.5); succinate--CoA ligase (GDP-forming) (EC 6.2.1.4). Genes: sucD (DM868_02210, A0A4U5JEP1), sucC (DM868_02215, A0A4U5JHX2)
  succinate + ATP + CoA = succinyl-CoA + ADP + phosphate [RHEA:17661]
  GTP + succinate + CoA = succinyl-CoA + GDP + phosphate [RHEA:22120]
